Organism: Malus domestica
Source: MapMan bin assignment (PLAZA 5.0)

Genes assigned to this bin (1):
- MD17G1218700

MapMan bin: Clade-specific metabolism > Brassicaceae > glucosinolate biosynthesis > methylthioalkylmalate dehydrogenase (IPMDH)
Identifier: 30.1.1.4
Parent bin: Clade-specific metabolism > Brassicaceae > glucosinolate biosynthesis
